A KEGG organism pathway
Organism: Aquisalimonas sp. 2447 (Prokaryotes > Bacteria > other Gammaproteobacteria > Aquisalimonas)
The steps and any description are KEGG's general ones. This genome's genes are matched to them by orthology.

[Reactions]
- 1D-myo-Inositol 3-phosphate => myo-Inositol. 1D-myo-Inositol 3-phosphate + H2O <=> myo-Inositol + Orthophosphate (R01187, EC 3.1.3.25). Catalysed by myo-inositol-1(or 4)-monophosphatase: suhB (HC341_07725).
- Inositol 1-phosphate => myo-Inositol. Inositol 1-phosphate + H2O <=> myo-Inositol + Orthophosphate (R01185, EC 3.1.3.25). Catalysed by myo-inositol-1(or 4)-monophosphatase: suhB.
- 3-Oxopropanoate => Acetyl-CoA. 3-Oxopropanoate + CoA + NAD+ <=> Acetyl-CoA + CO2 + NADH + H+ (R00705, EC 1.2.1.18, 1.2.1.27). Catalysed by malonate-semialdehyde dehydrogenase (acetylating) / methylmalonate-semialdehyde dehydrogenase: HC341_03645, HC341_14880.
- 3-Oxopropanoate => Acetyl-CoA. 3-Oxopropanoate + CoA + NADP+ <=> Acetyl-CoA + CO2 + NADPH + H+ (R00706, EC 1.2.1.18). Catalysed by malonate-semialdehyde dehydrogenase (acetylating) / methylmalonate-semialdehyde dehydrogenase: HC341_03645, HC341_14880.
- Glycerone phosphate => D-Glyceraldehyde 3-phosphate. D-Glyceraldehyde 3-phosphate <=> Glycerone phosphate (R01015, EC 5.3.1.1). Catalysed by triosephosphate isomerase (TIM): HC341_02905.
- myo-Inositol 4-phosphate => myo-Inositol. myo-Inositol 4-phosphate + H2O <=> myo-Inositol + Orthophosphate (R01186, EC 3.1.3.25). Catalysed by myo-inositol-1(or 4)-monophosphatase: suhB.

Name of this pathway: Inositol phosphate metabolism - Aquisalimonas sp. 2447
KEGG pathway nax00562
Class: Metabolism > Carbohydrate metabolism
